Amino sugar and nucleotide sugar metabolism - Massilia violaceinigra
KEGG pathway mass00520
Organism: Massilia violaceinigra (Prokaryotes > Bacteria > Betaproteobacteria > Massilia)
Projected from a reference pathway through KEGG orthologs, so not all of it need apply to this organism.
Only part of this genome's gene assignments is listed here.
Class: Metabolism > Glycan biosynthesis and metabolism

UDP-MurNAc biosynthesis, Fru-6P => UDP-MurNAc (module M00995, complete in this genome)
1. D-Fructose 6-phosphate => D-Glucosamine 6-phosphate. Reaction R00768.
2. D-Glucosamine 6-phosphate <=> alpha-D-Glucosamine 1-phosphate. alpha-D-Glucosamine 1-phosphate <=> D-Glucosamine 6-phosphate (R02060, EC 5.4.2.10). Catalysed by phosphoglucosamine mutase: CR152_27975.
3. alpha-D-Glucosamine 1-phosphate => N-Acetyl-alpha-D-glucosamine 1-phosphate. Acetyl-CoA + alpha-D-Glucosamine 1-phosphate <=> CoA + N-Acetyl-alpha-D-glucosamine 1-phosphate (R05332, EC 2.3.1.157). Catalysed by bifunctional UDP-N-acetylglucosamine pyrophosphorylase / glucosamine-1-phosphate N-acetyltransferase: glmU (CR152_01905).
4. N-Acetyl-alpha-D-glucosamine 1-phosphate => UDP-N-acetyl-alpha-D-glucosamine. UTP + N-Acetyl-alpha-D-glucosamine 1-phosphate <=> Diphosphate + UDP-N-acetyl-alpha-D-glucosamine (R00416, EC 2.7.7.23). Catalysed by bifunctional UDP-N-acetylglucosamine pyrophosphorylase / glucosamine-1-phosphate N-acetyltransferase: glmU.
5. UDP-N-acetyl-alpha-D-glucosamine => UDP-N-acetyl-3-(1-carboxyvinyl)-D-glucosamine. Phosphoenolpyruvate + UDP-N-acetyl-alpha-D-glucosamine <=> UDP-N-acetyl-3-(1-carboxyvinyl)-D-glucosamine + Orthophosphate (R00660, EC 2.5.1.7). Catalysed by UDP-N-acetylglucosamine 1-carboxyvinyltransferase: murA (CR152_00955).
6. UDP-N-acetyl-3-(1-carboxyvinyl)-D-glucosamine => UDP-N-acetylmuramate. Reaction R03191 or R03192.

UDP-Glc biosynthesis, Glc => UDP-Glc (module M00549, complete in this genome)
1. alpha-D-Glucose => alpha-D-Glucose 6-phosphate. ATP + alpha-D-Glucose <=> ADP + alpha-D-Glucose 6-phosphate (R01786, EC 2.7.1.2). Catalysed by glucokinase: CR152_07725, CR152_08865, CR152_13790, CR152_13840.
2. alpha-D-Glucose 6-phosphate <=> D-Glucose 1-phosphate. D-Glucose 1-phosphate <=> alpha-D-Glucose 6-phosphate (R00959, EC 5.4.2.2). Catalysed by phosphoglucomutase: CR152_13780; phosphomannomutase / phosphoglucomutase: CR152_12610.
3. D-Glucose 1-phosphate <=> UDP-glucose. UTP + D-Glucose 1-phosphate <=> Diphosphate + UDP-glucose (R00289, EC 2.7.7.9). Catalysed by UTP--glucose-1-phosphate uridylyltransferase: galU (CR152_21095).

GDP-Man biosynthesis, Fru-6P => GDP-Man (module M01000, complete in this genome)
1. D-Fructose 6-phosphate <=> D-Mannose 6-phosphate. D-Mannose 6-phosphate <=> D-Fructose 6-phosphate (R00772, EC 5.3.1.8). Catalysed by mannose-1-phosphate guanylyltransferase / mannose-6-phosphate isomerase: CR152_13300.
2. D-Mannose 6-phosphate <=> D-Mannose 1-phosphate (R01818, EC 5.4.2.8). Catalysed by phosphomannomutase / phosphoglucomutase: CR152_12610.
3. D-Mannose 1-phosphate <=> GDP-mannose. GTP + D-Mannose 1-phosphate <=> Diphosphate + GDP-mannose (R00885, EC 2.7.7.13). Catalysed by mannose-1-phosphate guanylyltransferase / mannose-6-phosphate isomerase: CR152_13300.

UDP-Gal biosynthesis, Gal => UDP-Gal (module M00554, complete in this genome)
1. alpha-D-Galactose => alpha-D-Galactose 1-phosphate. ATP + alpha-D-Galactose <=> ADP + alpha-D-Galactose 1-phosphate (R01092, EC 2.7.1.6). Catalysed by galactokinase: galK (CR152_21810).
2. alpha-D-Galactose 1-phosphate <=> UDP-alpha-D-galactose. UDP-glucose + alpha-D-Galactose 1-phosphate <=> D-Glucose 1-phosphate + UDP-alpha-D-galactose (R00955, EC 2.7.7.12). Catalysed by UDPglucose--hexose-1-phosphate uridylyltransferase: galT (CR152_21805).

UDP-Galf biosynthesis, UDP-Glc => UDP-Galf (module M01004, complete in this genome)
1. UDP-glucose <=> UDP-alpha-D-galactose (R00291, EC 5.1.3.2). Catalysed by UDP-glucose 4-epimerase: galE (CR152_31285).
2. UDP-alpha-D-galactose <=> UDP-alpha-D-galactofuranose (R00505, EC 5.4.99.9). Catalysed by UDP-galactopyranose mutase: CR152_09410, CR152_21820.

Further reactions
- N-Acetylmuramic acid 6-phosphate => N-Acetylmuramate. N-Acetylmuramic acid 6-phosphate + H2O <=> N-Acetylmuramate + Orthophosphate (R11785, EC 3.1.3.105). Catalysed by N-acetyl-D-muramate 6-phosphate phosphatase: gph (CR152_31860).
- UDP-N-acetyl-alpha-D-glucosamine <=> UDP-N-acetyl-D-galactosamine (R00418, EC 5.1.3.7). Catalysed by UDP-N-acetylglucosamine/UDP-N-acetyl-alpha-D-glucosaminouronate 4-epimerase: CR152_02980, CR152_23350.
- Chitin => N-Acetyl-D-glucosamine. Chitin + H2O <=> N-Acetyl-D-glucosamine + Chitin (R01206, EC 3.2.1.14). Catalysed by chitinase: CR152_02300.
- N-Acetyl-D-glucosamine 6-phosphate => D-Glucosamine 6-phosphate. N-Acetyl-D-glucosamine 6-phosphate + H2O <=> D-Glucosamine 6-phosphate + Acetate (R02059, EC 3.5.1.25). Catalysed by N-acetylglucosamine-6-phosphate deacetylase: nagA (CR152_09835).
- Chitin => Chitobiose. Chitin + H2O <=> Chitobiose + Chitin (R02334, EC 3.2.1.14). Catalysed by chitinase: CR152_02300.
- D-Glucose 1-phosphate <=> CDP-glucose. CTP + D-Glucose 1-phosphate <=> Diphosphate + CDP-glucose (R00956, EC 2.7.7.33). Catalysed by glucose-1-phosphate cytidylyltransferase: rfbF (CR152_14885).
- D-Glucose 1-phosphate => dTDP-glucose. dTTP + D-Glucose 1-phosphate <=> Diphosphate + dTDP-glucose (R02328, EC 2.7.7.24). Catalysed by glucose-1-phosphate thymidylyltransferase: rfbA (CR152_12585), rfbA (CR152_29460).
- UDP-L-arabinose <=> UDP-L-arabinofuranose (R09009, EC 5.4.99.9). Catalysed by UDP-galactopyranose mutase: CR152_09410, CR152_21820.
- D-Fructose => D-Fructose 6-phosphate. ATP + D-Fructose <=> ADP + D-Fructose 6-phosphate (R00760, EC 2.7.1.4). Catalysed by fructokinase: CR152_10345.

Modules complete in this genome
- UDP-Glc biosynthesis, Glc => UDP-Glc (M00549)
- UDP-Gal biosynthesis, Gal => UDP-Gal (M00554)
- UDP-GlcNAc biosynthesis, prokaryotes, Fru-6P => UDP-GlcNAc (M00909)
- UDP-MurNAc biosynthesis, Fru-6P => UDP-MurNAc (M00995)
- UDP-Galf biosynthesis, UDP-Glc => UDP-Galf (M01004)
- GDP-Man biosynthesis, Fru-6P => GDP-Man (M01000)
